DUMP biosynthesis in Bombiscardovia coagulans

Class: Pyrimidine metabolism. Proteins placed by automatic annotation (unreviewed entries).

Sub-pathway: dUMP from dCTP
Step 1 of 1: dCTP deaminase (dUMP-forming) (EC 3.5.4.30). Genes: dcd (BOCO_1020, A0A261EQS7)
  dCTP + 2 H2O = dUMP + NH4(+) + diphosphate [RHEA:19205]

Sub-pathway: dUMP from dCTP (dUTP route)
Step 2 of 2: dUTP diphosphatase (EC 3.6.1.23). Genes: dut (BOCO_0169, A0A261EVV3)
  dUTP + H2O = dUMP + diphosphate + H(+) [RHEA:10248]
